Organism: Hyalomma excavatum. Proteins placed by automatic annotation (unreviewed entries).

Sub-pathway: L-serine from 3-phospho-D-glycerate
Step 1 of 3: phosphoglycerate dehydrogenase (EC 1.1.1.95). Genes: A0A131XJZ9
  (2R)-3-phosphoglycerate + NAD(+) = 3-phosphooxypyruvate + NADH + H(+) [RHEA:12641]
Step 2 of 3: phosphoserine transaminase (EC 2.6.1.52). Genes: A0A131XHH8
  O-phospho-L-serine + 2-oxoglutarate = 3-phosphooxypyruvate + L-glutamate [RHEA:14329]
  4-(phosphooxy)-L-threonine + 2-oxoglutarate = (R)-3-hydroxy-2-oxo-4-phosphooxybutanoate + L-glutamate [RHEA:16573]

Pathway: L-serine biosynthesis (amino-acid biosynthesis) in Hyalomma excavatum.
